CBLN1
Organism: Equus caballus

Ligands in cell-cell communication lists:
NRXN1: listed by ConnectomeDB2025; inferred from the human pair; PMID 20537373